UMP biosynthesis via de novo pathway in Antarctobacter aquimaris

Class: Pyrimidine metabolism. Proteins placed by automatic annotation (unreviewed entries).

Sub-pathway: (S)-dihydroorotate from bicarbonate
Step 1 of 3: carbamoyl-phosphate synthase (glutamine-hydrolyzing) (EC 6.3.5.5); glutaminase (EC 3.5.1.2). Genes: carA (MAA8898_04686, A0A238L606)
  hydrogencarbonate + L-glutamine + 2 ATP + H2O = carbamoyl phosphate + L-glutamate + 2 ADP + phosphate + 2 H(+) [RHEA:18633]
  L-glutamine + H2O = L-glutamate + NH4(+) [RHEA:15889]
Step 1 of 3: carbamoyl-phosphate synthase (glutamine-hydrolyzing) (EC 6.3.5.5); carbamoyl-phosphate synthase (ammonia) (EC 6.3.4.16). Genes: carB (MAA8898_03549, A0A238KXE6)
  hydrogencarbonate + L-glutamine + 2 ATP + H2O = carbamoyl phosphate + L-glutamate + 2 ADP + phosphate + 2 H(+) [RHEA:18633]
  hydrogencarbonate + NH4(+) + 2 ATP = carbamoyl phosphate + 2 ADP + phosphate + 2 H(+) [RHEA:18029]
Step 2 of 3: aspartate carbamoyltransferase (EC 2.1.3.2). Genes: pyrB (MAA8898_01247, A0A238K6L2)
  carbamoyl phosphate + L-aspartate = N-carbamoyl-L-aspartate + phosphate + H(+) [RHEA:20013]
Step 3 of 3: dihydroorotase (EC 3.5.2.3). Genes: pyrC_1 (MAA8898_00751, A0A238JZM5)
  (S)-dihydroorotate + H2O = N-carbamoyl-L-aspartate + H(+) [RHEA:24296]

Sub-pathway: orotate from (S)-dihydroorotate (quinone route)
Step 1 of 1: dihydroorotate dehydrogenase (quinone) (EC 1.3.5.2). Genes: pyrD (MAA8898_01294, A0A238K531)
  (S)-dihydroorotate + a quinone = orotate + a quinol [RHEA:30187]

Sub-pathway: UMP from orotate
Step 1 of 2: orotate phosphoribosyltransferase (EC 2.4.2.10). Genes: pyrE (MAA8898_00754, A0A238K0Z7)
  orotidine 5'-phosphate + diphosphate = orotate + 5-phospho-alpha-D-ribose 1-diphosphate [RHEA:10380]
Step 2 of 2: orotidine-5'-phosphate decarboxylase (EC 4.1.1.23). Genes: pyrF (MAA8898_01979, A0A238KB00)
  orotidine 5'-phosphate + H(+) = UMP + CO2 [RHEA:11596]
